MapMan bin: Protein biosynthesis > ribosome biogenesis > rRNA biosynthesis > post-transcriptional rRNA modification > pseudouridylation > H/ACA small nucleolar ribonucleoprotein (snoRNP) rRNA pseudouridylation complex > core component Nop10
Species: Panicum hallii
Database: MapMan bin assignment (PLAZA 5.0)
Identifier: 17.1.1.2.2.1.3
Parent bin: Protein biosynthesis > ribosome biogenesis > rRNA biosynthesis > post-transcriptional rRNA modification > pseudouridylation > H/ACA small nucleolar ribonucleoprotein (snoRNP) rRNA pseudouridylation complex

Genes assigned to this bin (1):
- Pahal.1G309300
